Gluconeogenesis in Salsuginibacillus halophilus

Class: Carbohydrate biosynthesis. Proteins placed by automatic annotation (unreviewed entries).

Member: glucose-6-phosphate isomerase (EC 5.3.1.9). Genes: pgi (B0H94_10897, A0A2P8HE38)
  alpha-D-glucose 6-phosphate = beta-D-fructose 6-phosphate [RHEA:11816]
Member: triose-phosphate isomerase (EC 5.3.1.1). Genes: tpiA (B0H94_105138, A0A2P8HL87)
  D-glyceraldehyde 3-phosphate = dihydroxyacetone phosphate [RHEA:18585]
Member: phosphoenolpyruvate carboxykinase (ATP) (EC 4.1.1.49). Genes: pckA (B0H94_108104, A0A2P8HE47)
  oxaloacetate + ATP = phosphoenolpyruvate + ADP + CO2 [RHEA:18617]
Member: L-serine ammonia-lyase (EC 4.3.1.17). Genes: B0H94_10161 (A0A2P8HY27)
  L-serine = pyruvate + NH4(+) [RHEA:19169]
